Organism: Oryza sativa ssp. japonica
Source: MapMan bin assignment (PLAZA 5.0)

Genes assigned to this bin (2):
- LOC4328690 (uncharacterized LOC4328690)
- LOC4341430 (uncharacterized LOC4341430)

MapMan bin: RNA biosynthesis > RNA polymerase II-dependent transcription > upstream transcription pausing > regulatory protein (BDR)
Identifier: 15.3.7.1
Parent bin: RNA biosynthesis > RNA polymerase II-dependent transcription > upstream transcription pausing
